L-histidine biosynthesis in Prosthecobacter fusiformis

Class: Amino-acid biosynthesis. Proteins placed by automatic annotation (unreviewed entries).

Sub-pathway: L-histidine from 5-phospho-alpha-D-ribose 1-diphosphate
Step 1 of 9: ATP phosphoribosyltransferase (EC 2.4.2.17). Genes: hisG (EI77_03635, A0A4R7RMB5)
  1-(5-phospho-beta-D-ribosyl)-ATP + diphosphate = 5-phospho-alpha-D-ribose 1-diphosphate + ATP [RHEA:18473]
Step 3 of 9: phosphoribosyl-AMP cyclohydrolase (EC 3.5.4.19); phosphoribosyl-ATP diphosphatase (EC 3.6.1.31). Genes: hisI (EI77_03458, A0A4R7RRA0)
  1-(5-phospho-beta-D-ribosyl)-5'-AMP + H2O = 1-(5-phospho-beta-D-ribosyl)-5-[(5-phospho-beta-D-ribosylamino)methylideneamino]imidazole-4-carboxamide [RHEA:20049]
  1-(5-phospho-beta-D-ribosyl)-ATP + H2O = 1-(5-phospho-beta-D-ribosyl)-5'-AMP + diphosphate + H(+) [RHEA:22828]
Step 5 of 9: imidazole glycerol-phosphate synthase (EC 4.3.2.10). Genes: hisF (EI77_03558, A0A4R7RM80)
  5-[(5-phospho-1-deoxy-D-ribulos-1-ylimino)methylamino]-1-(5-phospho-beta-D-ribosyl)imidazole-4-carboxamide + L-glutamine = D-erythro-1-(imidazol-4-yl)glycerol 3-phosphate + 5-amino-1-(5-phospho-beta-D-ribosyl)imidazole-4-carboxamide + L-glutamate + H(+) [RHEA:24793]
Step 5 of 9: imidazole glycerol-phosphate synthase (EC 4.3.2.10); glutaminase (EC 3.5.1.2). Genes: hisH (EI77_03074, A0A4R7RUS1)
  5-[(5-phospho-1-deoxy-D-ribulos-1-ylimino)methylamino]-1-(5-phospho-beta-D-ribosyl)imidazole-4-carboxamide + L-glutamine = D-erythro-1-(imidazol-4-yl)glycerol 3-phosphate + 5-amino-1-(5-phospho-beta-D-ribosyl)imidazole-4-carboxamide + L-glutamate + H(+) [RHEA:24793]
  L-glutamine + H2O = L-glutamate + NH4(+) [RHEA:15889]
Step 6 of 9: imidazoleglycerol-phosphate dehydratase (EC 4.2.1.19). Genes: hisB (EI77_03073, A0A4R7RUN9)
  D-erythro-1-(imidazol-4-yl)glycerol 3-phosphate = 3-(imidazol-4-yl)-2-oxopropyl phosphate + H2O [RHEA:11040]
Step 7 of 9: histidinol-phosphate transaminase (EC 2.6.1.9). Genes: hisC (EI77_00832, A0A4R7SQJ6)
  L-histidinol phosphate + 2-oxoglutarate = 3-(imidazol-4-yl)-2-oxopropyl phosphate + L-glutamate [RHEA:23744]
Step 8 of 9: histidinol-phosphatase (EC 3.1.3.15). Genes: EI77_04030 (A0A4R7RKG4), EI77_00469 (A0A4R7SSH5)
  L-histidinol phosphate + H2O = L-histidinol + phosphate [RHEA:14465]
